# iron homeostasis pathway

Organism: Pan paniscus
Source: Rat Genome Database Pathway Ontology annotations
Evidence codes: ISO sequence orthology

Those pathways involved in the proper balance of iron levels, uptake and transport, utilization and storage as needed by cells, tissues and organs. Iron is essential for many life processes but its reactivity makes it potentially dangerous.

Genes annotated directly (8):
- NCOA4 (nuclear receptor coactivator 4): ISO PMID:25661197
- ACO1 (aconitase 1): ISO PMID:25661197
- PCBP1 (poly(rC) binding protein 1): ISO PMID:25661197
- PCBP3 (poly(rC) binding protein 3): ISO PMID:25661197
- IREB2 (iron responsive element binding protein 2): ISO PMID:25661197
- PCBP2 (poly(rC) binding protein 2): ISO PMID:25661197
- FBXL5 (F-box and leucine rich repeat protein 5): ISO PMID:25661197
- PCBP4 (poly(rC) binding protein 4): ISO PMID:25661197

Further genes annotated to more specific terms (54):
- ABCB7 (ATP binding cassette subfamily B member 7)
- ALAD (aminolevulinate dehydratase)
- ALAS1 (5'-aminolevulinate synthase 1)
- ALAS2 (5'-aminolevulinate synthase 2)
- BOLA3 (bolA family member 3)
- CIAO1 (cytosolic iron-sulfur assembly component 1)
- CIAO2A (cytosolic iron-sulfur assembly component 2A)
- CIAO2B (cytosolic iron-sulfur assembly component 2B)
- CIAO3 (cytosolic iron-sulfur assembly component 3)
- CIAPIN1 (cytokine induced apoptosis inhibitor 1)
- CP (ceruloplasmin)
- CPOX (coproporphyrinogen oxidase)
- CYBRD1 (cytochrome b reductase 1)
- FDX1 (ferredoxin 1)
- FDX2 (ferredoxin 2)
- FDXR (ferredoxin reductase)
- FECH (ferrochelatase)
- FTH1 (ferritin heavy chain 1)
- FTL (ferritin light chain)
- FTMT (ferritin mitochondrial)
- GFER (growth factor, augmenter of liver regeneration)
- GLRX5 (glutaredoxin 5)
- HAMP (hepcidin antimicrobial peptide)
- HEPH (hephaestin)
- HMBS (hydroxymethylbilane synthase)
- HSCB (HscB mitochondrial iron-sulfur cluster cochaperone)
- HSPA9 (heat shock protein family A (Hsp70) member 9)
- IBA57 (iron-sulfur cluster assembly factor IBA57)
- ISCA1 (iron-sulfur cluster assembly 1)
- ISCA2 (iron-sulfur cluster assembly 2)
- ISCU (iron-sulfur cluster assembly enzyme)
- LYRM4 (LYR motif containing 4)
- MMS19 (MMS19 cytosolic iron-sulfur assembly component)
- NDOR1 (NADPH dependent diflavin oxidoreductase 1)
- NFS1 (NFS1 cysteine desulfurase)
- NFU1 (NFU1 iron-sulfur cluster scaffold)
- NUBP1 (NUBP iron-sulfur cluster assembly factor 1, cytosolic)
- NUBP2 (NUBP iron-sulfur cluster assembly factor 2, cytosolic)
- NUBPL (NUBP iron-sulfur cluster assembly factor, mitochondrial)
- PPOX (protoporphyrinogen oxidase)
- PRNP (prion protein (Kanno blood group))
- SLC11A2 (solute carrier family 11 member 2)
- SLC25A28 (solute carrier family 25 member 28)
- SLC25A37 (solute carrier family 25 member 37)
- SLC25A38 (solute carrier family 25 member 38)
- SLC39A14 (solute carrier family 39 member 14)
- SLC39A8 (solute carrier family 39 member 8)
- SLC40A1 (solute carrier family 40 member 1)
- STEAP3 (STEAP3 metalloreductase)
- TF (transferrin)
- TFRC (transferrin receptor)
- TSPO (translocator protein)
- UROD (uroporphyrinogen decarboxylase)
- UROS (uroporphyrinogen III synthase)

Identifier: PW:0000590
Parent terms: is a metal homeostasis pathway
Child terms with annotated genes: iron transport pathway (14); iron storage pathway (5); iron utilization pathway (37)
